FAD biosynthesis in Planococcus maitriensis

Class: Cofactor biosynthesis. Proteins placed by automatic annotation (unreviewed entries).

Sub-pathway: FAD from FMN
Step 1 of 1: FAD synthase (EC 2.7.7.2); riboflavin kinase (EC 2.7.1.26). Genes: DP119_05340 (A0A365KBB8)
  FMN + ATP + H(+) = FAD + diphosphate [RHEA:17237]
  riboflavin + ATP = FMN + ADP + H(+) [RHEA:14357]
